Organism: Mycosarcoma maydis. Proteins placed by automatic annotation (unreviewed entries).

Sub-pathway: thiamine phosphate from 4-amino-2-methyl-5-diphosphomethylpyrimidine and 4-methyl-5-(2-phosphoethyl)-thiazole
Step 1 of 1: thiamine phosphate synthase (EC 2.5.1.3); hydroxyethylthiazole kinase (EC 2.7.1.50). Genes: UMAG_02614 (A0A0D1C6N4)
  2-(2-carboxy-4-methylthiazol-5-yl)ethyl phosphate + 4-amino-2-methyl-5-(diphosphooxymethyl)pyrimidine + 2 H(+) = thiamine phosphate + CO2 + diphosphate [RHEA:47848]
  4-methyl-5-(2-phosphooxyethyl)-thiazole + 4-amino-2-methyl-5-(diphosphooxymethyl)pyrimidine + H(+) = thiamine phosphate + diphosphate [RHEA:22328]
  2-[(2R,5Z)-2-carboxy-4-methylthiazol-5(2H)-ylidene]ethyl phosphate + 4-amino-2-methyl-5-(diphosphooxymethyl)pyrimidine + 2 H(+) = thiamine phosphate + CO2 + diphosphate [RHEA:47844]
  5-(2-hydroxyethyl)-4-methylthiazole + ATP = 4-methyl-5-(2-phosphooxyethyl)-thiazole + ADP + H(+) [RHEA:24212]

Not placed at a step:
Member. Genes: UMAG_00816 (A0A0D1CHI7)
  N(6)-(pyridoxal phosphate)-L-lysyl-[4-amino-5-hydroxymethyl-2-methylpyrimidine phosphate synthase] + L-histidyl-[4-amino-5-hydroxymethyl-2-methylpyrimidine phosphate synthase] + 2 Fe(3+) + 4 H2O = L-lysyl-[4-amino-5-hydroxymethyl-2-methylpyrimidine phosphate synthase] + (2S)-2-amino-5-hydroxy-4-oxopentanoyl-[4-amino-5-hydroxymethyl-2-methylpyrimidine phosphate synthase] + 4-amino-2-methyl-5-(phosphooxymethyl)pyrimidine + 3-oxopropanoate + 2 Fe(2+) + 2 H(+) [RHEA:65756]

Pathway: thiamine diphosphate biosynthesis (cofactor biosynthesis) in Mycosarcoma maydis.
